Pathway: Nonribosomal peptide structures - Thermovirga lienii
KEGG pathway tli01054
Organism: Thermovirga lienii (Prokaryotes > Bacteria > Synergistota > Thermovirga)
Derived from the reference map by orthology, which does not show that the pathway is active here.
Class: Metabolism > Metabolism of terpenoids and polyketides

## Genes
* Tlie_0020: aspartate racemase [K01779; EC 5.1.1.13]
* Tlie_0415: aspartate racemase [K01779; EC 5.1.1.13]
